Organism: Zea mays
Source: MapMan bin assignment (MapMan store resource 537)

Assembly and nuclear import (5):
LOC100191357, LOC100282901, LOC100192799, LOC100217208, LOC100192734

Phosphorylation/dephosphorylation (17):
Zm00001d012392, LOC100383723, LOC100381584, LOC100279243, LOC100384823, LOC103630860, LOC100383879, LOC100286085, LOC100283041, LOC103625921, LOC100304282, LOC103637577, LOC100283405, LOC103651391, LOC100384646, LOC100217076, LOC100382420

Initiation (35):
- LOC100275588 (uncharacterized LOC100275588)
- LOC103651319 (uncharacterized LOC103651319)
- LOC103639350 (transcription initiation factor IIF subunit alpha)
- LOC100192494
- LOC100282138 (Transcription factor IIA alpha/beta subunit)
- LOC100281631 (REX1 DNA Repair family protein)
- LOC100283483 (uncharacterized LOC100283483)
- LOC100282440 (uncharacterized LOC100282440)
- LOC100284240 (dr1-associated corepressor)
- LOC100273603 (Transcription factor TFIIE alpha subunit)
- LOC109944853 (transcription initiation factor IIA subunit 2)
- LOC103630794 (TATA-binding protein-associated factor BTAF1)
- LOC100273893 (Putative cyclin-dependent kinase family protein)
- LOC100274342 (General transcription factor IIH subunit 2)
- LOC100216909 (Transcription initiation factor IIF beta subunit)
- Zm00001d031102
- LOC100273144 (uncharacterized LOC100273144)
- LOC100283439 (uncharacterized LOC100283439)
- LOC100272776 (uncharacterized LOC100272776)
- LOC103631936 (myb domain protein 4r1)
- LOC100273074 (uncharacterized LOC100273074)
- LOC100193949 (uncharacterized LOC100193949)
- LOC100286346 (Transcription initiation factor IIA subunit 2)
- LOC100282260 (transcription factor/ transcription initiation factor)
- LOC100304013 (repressor protein)
- LOC100216762 (uncharacterized LOC100216762)
- LOC100284506 (CDK-activating kinase assembly factor MAT1 family protein)
- LOC103638012
- Zm00001d046532
- LOC100285960 (DNA repair helicase UVH6)
- LOC100192795 (uncharacterized LOC100192795)
- LOC103645755 (general transcription and DNA repair factor IIH subunit TFB2)
- LOC100191260 (uncharacterized LOC100191260)
- LOC541965 (CCAAT-HAP5-transcription factor 59)
- LOC100274041 (uncharacterized LOC100274041)

Co-activation (123):
LOC103640335, LOC542031, LOC100279588, LOC100193879, LOC100384748, LOC103650604, LOC100383822, LOC100282526, LOC103645818, LOC542241, LOC103655492, LOC100193821, LOC103643172, LOC103648198, LOC100282361, LOC100275267, Zm00001d035647, LOC103633530, LOC103630556, LOC103637325, LOC103654689, LOC100193939, LOC100193909, LOC100274560, LOC103650763,
LOC103653535, Zm00001d007933, LOC100501797, LOC100281967, LOC103626103, Zm00001d004580, LOC100276155, LOC100279202, LOC100284562, LOC100275342, LOC100275134, LOC100279223, LOC103637434, LOC100278950, LOC100277397, Zm00001d016330, LOC100276074, LOC100216774, LOC100274258, LOC109944834, LOC103644121, LOC100273788, LOC100272667, Zm00001d025071, LOC103647642,
LOC100279078, Zm00001d008371, LOC100281484, Zm00001d044810, LOC103650260, LOC100276869, LOC103633132, LOC100217288, LOC100282247, LOC100383729, LOC100279985, LOC100276988, Zm00001d042228, LOC100279374, LOC542030, Zm00001d025266, LOC103645851, LOC100193504, LOC100382790, LOC103633122, Zm00001d003915, LOC100383983, LOC100276705, Zm00001d051401, LOC100193607,
LOC103638637, LOC103637916, LOC103654915, Zm00001d020432, LOC103627946, LOC103629278, LOC100275576, LOC542240, LOC100382505, LOC103645861, LOC100286233, LOC100383633, Zm00001d043822, LOC103638720, LOC100502369, LOC100277408, LOC100216950, Zm00001d021637, LOC103647359, LOC100284160, LOC100191949, LOC100384269, LOC100279335, LOC100273149, LOC103631568,
LOC542677, Zm00001d036575, LOC103642689, Zm00001d033812, LOC100279775, LOC100285251, Zm00001d015817, LOC100501416, LOC100384108, LOC100283957, LOC100278816, LOC100193632, LOC100193654, Zm00001d039731, LOC100273936, LOC100217154, LOC100193677, LOC100277150, Zm00001d015961, LOC100384016, LOC100193962, LOC103650984, LOC100284536

Elongation (29):
LOC100192788, LOC100192820, LOC100193043, LOC100216833, LOC100273854, LOC100274429, LOC100276830, LOC100278925, LOC100279254, LOC100279273, LOC100279518, LOC100280349, LOC100282789, LOC100282906, LOC100284208, LOC100382503, LOC100383540, LOC103626013, LOC103630545, LOC103631336, LOC103631885, LOC103637903, LOC103638160, LOC103638625, LOC103641463,
LOC103646054, LOC103649783, Zm00001d004291, Zm00001d037206

Termination (15):
LOC100191864 LOC100274104 LOC100275297 LOC100275927 LOC100278534 LOC100281034 LOC100284257 LOC100383032 LOC103632948 LOC103635458 LOC103640873 LOC103649688 Zm00001d036896 Zm00001d046401 Zm00001d051967

Upstream pausing (4):
LOC100501569, LOC103627127, LOC103649038, Zm00001d003790

MapMan bin: RNA biosynthesis > RNA polymerase II-dependent transcription
Identifier: 15.3
Parent bin: RNA biosynthesis
Child terms with annotated genes: RNA biosynthesis > RNA polymerase II-dependent transcription > RNA polymerase-II assembly and nuclear import (5); RNA biosynthesis > RNA polymerase II-dependent transcription > RNA polymerase-II phosphorylation/dephosphorylation (17); RNA biosynthesis > RNA polymerase II-dependent transcription > transcription initiation (35); RNA biosynthesis > RNA polymerase II-dependent transcription > transcription co-activation (123); RNA biosynthesis > RNA polymerase II-dependent transcription > transcription elongation (29); RNA biosynthesis > RNA polymerase II-dependent transcription > transcription termination (15); RNA biosynthesis > RNA polymerase II-dependent transcription > upstream transcription pausing (4)
